L-lysine biosynthesis via AAA pathway in Roseovarius tolerans

Class: Amino-acid biosynthesis. Proteins placed by automatic annotation (unreviewed entries).

Sub-pathway: L-lysine from L-alpha-aminoadipate (fungal route)
Step 3 of 3: saccharopine dehydrogenase (NAD(+), L-lysine-forming) (EC 1.5.1.7). Genes: ROTO_33270 (A0A0L6CR60)
  L-saccharopine + NAD(+) + H2O = L-lysine + 2-oxoglutarate + NADH + H(+) [RHEA:12440]
